Pathway: Purine metabolism - Thermococcus gorgonarius
KEGG pathway tgg00230
Organism: Thermococcus gorgonarius (Prokaryotes > Archaea > Methanobacteriota > Thermococcus)
Projected from a reference pathway through KEGG orthologs, so not all of it need apply to this organism.
Class: Metabolism > Nucleotide metabolism

## Adenine ribonucleotide biosynthesis, IMP => ADP,ATP (module M00049, complete in this genome)
1) IMP => N6-(1,2-Dicarboxyethyl)-AMP. GTP + IMP + L-Aspartate <=> GDP + Orthophosphate + N6-(1,2-Dicarboxyethyl)-AMP (R01135, EC 6.3.4.4). Catalysed by adenylosuccinate synthase: A3K92_05680.
2) N6-(1,2-Dicarboxyethyl)-AMP => AMP. N6-(1,2-Dicarboxyethyl)-AMP <=> Fumarate + AMP (R01083, EC 4.3.2.2). Catalysed by adenylosuccinate lyase: A3K92_02735.
3) AMP <=> ADP. ATP + AMP <=> 2 ADP (R00127, EC 2.7.4.3). Catalysed by adenylate kinase: A3K92_01590, A3K92_00770, A3K92_05700; adenylate kinase: A3K92_02305.
4) ADP <=> ATP. ATP + NDP <=> ADP + Nucleoside triphosphate (R00331, EC 2.7.4.6). Catalysed by nucleoside-diphosphate kinase: A3K92_01825.

## Guanine ribonucleotide biosynthesis, IMP => GDP,GTP (module M00050, partly present)
1) IMP => Xanthosine 5'-phosphate. IMP + NAD+ + H2O <=> Xanthosine 5'-phosphate + NADH + H+ (R01130, EC 1.1.1.205). Catalysed by IMP dehydrogenase: A3K92_06745.
2) Xanthosine 5'-phosphate => GMP. ATP + Xanthosine 5'-phosphate + Ammonia <=> AMP + Diphosphate + GMP (R01230, EC 6.3.5.2). Catalysed by GMP synthase (glutamine-hydrolysing): A3K92_06685, A3K92_06700. Alternatively: ATP + Xanthosine 5'-phosphate + L-Glutamine + H2O <=> AMP + Diphosphate + GMP + L-Glutamate (R01231, EC 6.3.5.2). Catalysed by GMP synthase (glutamine-hydrolysing): A3K92_06685, A3K92_06700.
3) GMP <=> GDP. Reaction R00332. No gene is listed for this step.
4) GDP <=> GTP. ATP + GDP <=> ADP + GTP (R00330, EC 2.7.4.6). Catalysed by nucleoside-diphosphate kinase: A3K92_01825.

## Deoxyribonucleotide biosynthesis, ADP/GDP/CDP/UDP => dATP/dGTP/dCTP/dUTP (module M00053, partly present)
1) ADP => dADP. dADP + Thioredoxin disulfide + H2O <=> Thioredoxin + ADP (R02017, EC 1.17.4.1). Catalysed by ribonucleoside-diphosphate reductase alpha chain: A3K92_07425.
2) dADP <=> dATP. ATP + dADP <=> ADP + dATP (R01137, EC 2.7.4.6). Catalysed by nucleoside-diphosphate kinase: A3K92_01825.
3) New starting compound: GDP => dGDP. dGDP + Thioredoxin disulfide + H2O <=> GDP + Thioredoxin (R02019, EC 1.17.4.1). Catalysed by ribonucleoside-diphosphate reductase alpha chain: A3K92_07425.
4) dGDP <=> dGTP. ATP + dGDP <=> ADP + dGTP (R01857, EC 2.7.4.6). Catalysed by nucleoside-diphosphate kinase: A3K92_01825.
5) New starting compound: CDP => dCDP. dCDP + Thioredoxin disulfide + H2O <=> Thioredoxin + CDP (R02024, EC 1.17.4.1). Catalysed by ribonucleoside-diphosphate reductase alpha chain: A3K92_07425.
6) dCDP => dCTP. ATP + dCDP <=> ADP + dCTP (R02326, EC 2.7.4.6). Catalysed by nucleoside-diphosphate kinase: A3K92_01825.
7) New starting compound: UDP => dUDP. dUDP + Thioredoxin disulfide + H2O <=> Thioredoxin + UDP (R02018, EC 1.17.4.1). Catalysed by ribonucleoside-diphosphate reductase alpha chain: A3K92_07425.
8) dUDP => dUTP. ATP + dUDP <=> ADP + dUTP (R02331, EC 2.7.4.6). Catalysed by nucleoside-diphosphate kinase: A3K92_01825.

## Further reactions
* 1-(5'-Phosphoribosyl)-5-amino-4-(N-succinocarboxamide)-imidazole <=> 1-(5'-Phosphoribosyl)-5-amino-4-imidazolecarboxamide. 1-(5'-Phosphoribosyl)-5-amino-4-(N-succinocarboxamide)-imidazole <=> Fumarate + 1-(5'-Phosphoribosyl)-5-amino-4-imidazolecarboxamide (R04559, EC 4.3.2.2). Catalysed by adenylosuccinate lyase: A3K92_02735.
* IMP => Inosine. IMP + H2O <=> Inosine + Orthophosphate (R01126, EC 3.1.3.5). Catalysed by 5'/3'-nucleotidase: A3K92_02965.
* AMP => Adenosine. AMP + H2O <=> Adenosine + Orthophosphate (R00183, EC 3.1.3.5). Catalysed by 5'/3'-nucleotidase: A3K92_02965.
* GMP => Guanosine. GMP + H2O <=> Guanosine + Orthophosphate (R01227, EC 3.1.3.5). Catalysed by 5'/3'-nucleotidase: A3K92_02965.
* Guanosine <=> Guanine. Guanosine + Orthophosphate <=> Guanine + alpha-D-Ribose 1-phosphate (R02147, EC 2.4.2.15). Catalysed by guanosine phosphorylase: A3K92_01065.
* D-Ribose 5-phosphate => 5-Phospho-alpha-D-ribose 1-diphosphate. ATP + D-Ribose 5-phosphate <=> AMP + 5-Phospho-alpha-D-ribose 1-diphosphate (R01049, EC 2.7.6.1). Catalysed by ribose-phosphate pyrophosphokinase: A3K92_00390.
* dAMP <=> dADP. ATP + dAMP <=> ADP + dADP (R01547, EC 2.7.4.3). Catalysed by adenylate kinase: A3K92_01590, A3K92_00770, A3K92_05700; adenylate kinase: A3K92_02305.
* dAMP <=> Deoxyadenosine. dAMP + H2O <=> Deoxyadenosine + Orthophosphate (R02088, EC 3.1.3.5). Catalysed by 5'/3'-nucleotidase: A3K92_02965.
* AMP => Adenine. AMP + Orthophosphate <=> Adenine + D-Ribose 1,5-bisphosphate (R10836, EC 2.4.2.57). Catalysed by AMP phosphorylase: A3K92_01245.
* Xanthosine 5'-phosphate => Xanthosine. Xanthosine 5'-phosphate + H2O <=> Xanthosine + Orthophosphate (R02719, EC 3.1.3.5). Catalysed by 5'/3'-nucleotidase: A3K92_02965.
* Carbamoyl phosphate => HCO3- + Ammonia. ATP + Ammonia + HCO3- <=> ADP + Carbamoyl phosphate + H2O (R00150, EC 2.7.2.2). Catalysed by carbamate kinase: A3K92_09155.
* ADP => P1,P4-Bis(5'-adenosyl)tetraphosphate. ADP + ATP <=> Orthophosphate + P1,P4-Bis(5'-adenosyl)tetraphosphate (R00126, EC 2.7.7.53). Catalysed by ATP adenylyltransferase: A3K92_05820, A3K92_00450.
* ATP => ADP. ATP + H2O <=> ADP + Orthophosphate (R00086, EC 3.6.1.15). Catalysed by nucleoside-triphosphatase: A3K92_02750.
* ATP => 3',5'-Cyclic AMP. ATP <=> 3',5'-Cyclic AMP + Diphosphate (R00089, EC 4.6.1.1). Catalysed by adenylate cyclase, class 2: A3K92_05975, A3K92_03350.
* dGTP => dGMP. dGTP + H2O <=> dGMP + Diphosphate (R01855, EC 3.6.1.-). Catalysed by XTP/dITP diphosphohydrolase: A3K92_08845.
* dGMP <=> Deoxyguanosine. dGMP + H2O <=> Deoxyguanosine + Orthophosphate (R01968, EC 3.1.3.5). Catalysed by 5'/3'-nucleotidase: A3K92_02965.
* N6-Succino-2-amino-2'-deoxyadenylate => dZMP. N6-Succino-2-amino-2'-deoxyadenylate <=> dZMP + Fumarate (R12851, EC 4.3.2.2). Catalysed by adenylosuccinate lyase: A3K92_02735.
* dZDP => dZTP. dZDP + ATP <=> dZTP + ADP (R12853, EC 2.7.4.6). Catalysed by nucleoside-diphosphate kinase: A3K92_01825.
* GTP => 3',5'-Cyclic GMP. GTP <=> 3',5'-Cyclic GMP + Diphosphate (R00434, EC 4.6.1.1). Catalysed by adenylate cyclase, class 2: A3K92_05975, A3K92_03350.
* ITP => IDP. ITP + H2O <=> IDP + Orthophosphate (R00719, EC 3.6.1.73). Catalysed by inosine/xanthosine triphosphatase: yjjX (A3K92_06385).
* IDP <=> ITP. ATP + IDP <=> ADP + ITP (R00722, EC 2.7.4.6). Catalysed by nucleoside-diphosphate kinase: A3K92_01825.
* ITP => IMP. ITP + H2O <=> IMP + Diphosphate (R00720, EC 3.6.1.66). Catalysed by XTP/dITP diphosphohydrolase: A3K92_08845.
* alpha-D-Ribose 1-phosphate <=> D-Ribose 5-phosphate (R01057, EC 5.4.2.2, 5.4.2.7). Catalysed by phosphomannomutase / phosphoglucomutase: A3K92_05765; phosphopentomutase: A3K92_06255.
* XTP => Xanthosine 5'-phosphate. XTP + H2O <=> Xanthosine 5'-phosphate + Diphosphate (R02720, EC 3.6.1.66). Catalysed by XTP/dITP diphosphohydrolase: A3K92_08845.
* dIDP <=> dITP. ATP + dIDP <=> ADP + dITP (R03530, EC 2.7.4.6). Catalysed by nucleoside-diphosphate kinase: A3K92_01825.
* dITP => 2'-Deoxyinosine 5'-phosphate. dITP + H2O <=> 2'-Deoxyinosine 5'-phosphate + Diphosphate (R03531, EC 3.6.1.66). Catalysed by XTP/dITP diphosphohydrolase: A3K92_08845.
* 3'-AMP => Adenosine. 3'-AMP + H2O <=> Adenosine + Orthophosphate (R01562, EC 3.1.3.6). Catalysed by 5'/3'-nucleotidase: A3K92_02965.
* Guanosine 3'-phosphate => Guanosine. Guanosine 3'-phosphate + H2O <=> Guanosine + Orthophosphate (R02148, EC 3.1.3.6). Catalysed by 5'/3'-nucleotidase: A3K92_02965.
* Sulfate => Adenylyl sulfate. ATP + Sulfate <=> Diphosphate + Adenylyl sulfate (R00529, EC 2.7.7.4). Catalysed by sulfate adenylyltransferase: A3K92_07280.
* Adenylyl sulfate => 3'-Phosphoadenylyl sulfate. ATP + Adenylyl sulfate <=> ADP + 3'-Phosphoadenylyl sulfate (R00509, EC 2.7.1.25). Catalysed by adenylylsulfate kinase: A3K92_07295.
* Adenylyl sulfate => P1,P4-Bis(5'-adenosyl)tetraphosphate. Adenylyl sulfate + ATP <=> Sulfate + P1,P4-Bis(5'-adenosyl)tetraphosphate (R01618, EC 2.7.7.53). Catalysed by ATP adenylyltransferase: A3K92_05820, A3K92_00450.

## Modules complete in this genome
* Adenine ribonucleotide biosynthesis, IMP => ADP,ATP (M00049)
* PRPP biosynthesis, ribose-5P => PRPP (M00005)
* Pentose bisphosphate pathway (nucleoside degradation), archaea, nucleoside/NMP => 3-PGA/glycerone phosphate (M00968)
